A KEGG organism pathway
Organism: Phyllobacterium meliloti (Prokaryotes > Bacteria > Alphaproteobacteria > Phyllobacterium)
Genes are placed on KEGG's reference pathway by orthology. The organism may not use every step.
Only part of this genome's gene assignments is listed here.

## Reactions
Maleic acid <=> Fumarate (R01087, EC 5.2.1.1). Catalysed by maleate isomerase: eutA (LLE53_000810).
Iminoaspartate => Quinolinate. Quinolinate + 2 H2O + Orthophosphate <=> Iminoaspartate + Glycerone phosphate (R04292, EC 2.5.1.72). Catalysed by quinolinate synthase: nadA (LLE53_008850).
Quinolinate => Nicotinate D-ribonucleotide. Nicotinate D-ribonucleotide + Diphosphate + CO2 <=> Quinolinate + 5-Phospho-alpha-D-ribose 1-diphosphate (R03348, EC 2.4.2.19). Catalysed by nicotinate-nucleotide pyrophosphorylase (carboxylating): nadC (LLE53_008840).
Nicotinate D-ribonucleotide <=> Nicotinate. Nicotinate D-ribonucleotide + Diphosphate + ADP + Orthophosphate <=> Nicotinate + 5-Phospho-alpha-D-ribose 1-diphosphate + ATP + H2O + H+ (R01724, EC 6.3.4.21). Catalysed by nicotinate phosphoribosyltransferase: pncB (LLE53_014520).
Nicotinate D-ribonucleotide => Nicotinate D-ribonucleoside. Nicotinate D-ribonucleotide + H2O <=> Nicotinate D-ribonucleoside + Orthophosphate (R03346, EC 3.1.3.5). Catalysed by 5'/3'-nucleotidase: surE (LLE53_004920).
Deamino-NAD+ => Nicotinate D-ribonucleotide. Deamino-NAD+ + H2O <=> AMP + Nicotinate D-ribonucleotide (R03004, EC 3.6.1.22, 3.6.1.9). Catalysed by NAD+ diphosphatase: nudC (LLE53_012390); nucleoside triphosphate diphosphatase: mazG (LLE53_006265).
Nicotinamide => Nicotinate. Nicotinamide + H2O <=> Nicotinate + Ammonia (R01268, EC 3.5.1.19). Catalysed by nicotinamidase/pyrazinamidase: pncA (LLE53_001900).
NAD+ => Nicotinamide D-ribonucleotide. NAD+ + H2O <=> AMP + Nicotinamide D-ribonucleotide (R00103, EC 3.6.1.22, 3.6.1.9). Catalysed by NAD+ diphosphatase: nudC; nucleoside triphosphate diphosphatase: mazG.
Nicotinamide D-ribonucleotide => Nicotinamide-beta-riboside. Nicotinamide D-ribonucleotide + H2O <=> Nicotinamide-beta-riboside + Orthophosphate (R02323, EC 3.1.3.5). Catalysed by 5'/3'-nucleotidase: surE.

This pathway is Nicotinate and nicotinamide metabolism - Phyllobacterium meliloti.
KEGG pathway pmel00760
Class: Metabolism > Metabolism of cofactors and vitamins
